A KEGG organism pathway
Organism: Vibrio neocaledonicus (Prokaryotes > Bacteria > other Gammaproteobacteria > Vibrio)
Derived from the reference map by orthology, which does not show that the pathway is active here.
Only part of this genome's gene assignments is listed here.

[Reaction sequence 1]
1. Pantothenate => D-4'-Phosphopantothenate. ATP + Pantothenate <=> ADP + D-4'-Phosphopantothenate (R03018, EC 2.7.1.33). Catalysed by type I pantothenate kinase: D3H41_15865.
2. D-4'-Phosphopantothenate => (R)-4'-Phosphopantothenoyl-L-cysteine. CTP + D-4'-Phosphopantothenate + L-Cysteine <=> CMP + Diphosphate + (R)-4'-Phosphopantothenoyl-L-cysteine (R04231, EC 6.3.2.5). Catalysed by phosphopantothenoylcysteine decarboxylase / phosphopantothenate---cysteine ligase: coaBC (D3H41_00930).
3. (R)-4'-Phosphopantothenoyl-L-cysteine => Pantetheine 4'-phosphate. (R)-4'-Phosphopantothenoyl-L-cysteine <=> Pantetheine 4'-phosphate + CO2 (R03269, EC 4.1.1.36). Catalysed by phosphopantothenoylcysteine decarboxylase / phosphopantothenate---cysteine ligase: coaBC.
4. Pantetheine 4'-phosphate <=> Dephospho-CoA. ATP + Pantetheine 4'-phosphate <=> Diphosphate + Dephospho-CoA (R03035, EC 2.7.7.3). Catalysed by pantetheine-phosphate adenylyltransferase: D3H41_00970.
5. Dephospho-CoA => CoA. ATP + Dephospho-CoA <=> ADP + CoA (R00130, EC 2.7.1.24). Catalysed by dephospho-CoA kinase: D3H41_13630.

[Reaction sequence 2]
1. L-Valine <=> 3-Methyl-2-oxobutanoic acid. L-Valine + 2-Oxoglutarate <=> 3-Methyl-2-oxobutanoic acid + L-Glutamate (R01214, EC 2.6.1.42). Catalysed by branched-chain amino acid aminotransferase: ilvE (D3H41_16625).
2. 3-Methyl-2-oxobutanoic acid => 2-Dehydropantoate. 5,10-Methylenetetrahydrofolate + 3-Methyl-2-oxobutanoic acid + H2O <=> Tetrahydrofolate + 2-Dehydropantoate (R01226, EC 2.1.2.11). Catalysed by 3-methyl-2-oxobutanoate hydroxymethyltransferase: panB (D3H41_13530).
3. 2-Dehydropantoate <=> (R)-Pantoate. (R)-Pantoate + NADP+ <=> 2-Dehydropantoate + NADPH + H+ (R02472, EC 1.1.1.169). Catalysed by 2-dehydropantoate 2-reductase: D3H41_12855.
4. New starting compound: L-Aspartate => beta-Alanine. L-Aspartate <=> beta-Alanine + CO2 (R00489, EC 4.1.1.11). Catalysed by aspartate 1-decarboxylase: panP (D3H41_06145).
5. (R)-Pantoate + beta-Alanine => Pantothenate. ATP + (R)-Pantoate + beta-Alanine <=> AMP + Diphosphate + Pantothenate (R02473, EC 6.3.2.1). Catalysed by pantoate--beta-alanine ligase: D3H41_13535.

[Further reactions]
  3-Aminopropanal => beta-Alanine. 3-Aminopropanal + NAD+ + H2O <=> beta-Alanine + NADH + H+ (R00904, EC 1.2.1.3). Catalysed by aldehyde dehydrogenase (NAD+): D3H41_24155.
  Pantetheine 4'-phosphate <=> Dephospho-CoA. Dephospho-CoA + H2O <=> Pantetheine 4'-phosphate + AMP (R03036, EC 3.6.1.9). Catalysed by nucleoside triphosphate diphosphatase: D3H41_13870.
  CoA + Apo-[acyl-carrier protein] => Acyl-carrier protein + Adenosine 3',5'-bisphosphate. CoA + Apo-[acyl-carrier protein] <=> Adenosine 3',5'-bisphosphate + Acyl-carrier protein (R01625, EC 2.7.8.7). Catalysed by holo-[acyl-carrier protein] synthase: D3H41_13900.
  Acyl-carrier protein => Pantetheine 4'-phosphate + Apo-[acyl-carrier protein]. Acyl-carrier protein + H2O <=> Pantetheine 4'-phosphate + Apo-[acyl-carrier protein] (R01623, EC 3.1.4.14). Catalysed by acyl carrier protein phosphodiesterase: D3H41_18565.
  Pyruvate => (S)-2-Acetolactate. (S)-2-Acetolactate + CO2 <=> 2 Pyruvate (R00226, EC 2.2.1.6). Catalysed by acetolactate synthase I/II/III large subunit: D3H41_01755, D3H41_16615, alsS (D3H41_19605); acetolactate synthase I/III small subunit: D3H41_01760; acetolactate synthase II small subunit: D3H41_16620.
  (S)-2-Acetolactate => (R)-2,3-Dihydroxy-3-methylbutanoate. (R)-2,3-Dihydroxy-3-methylbutanoate + NADP+ <=> (S)-2-Acetolactate + NADPH + H+ (R04439, EC 1.1.1.86). Catalysed by ketol-acid reductoisomerase: D3H41_00150.
  (R)-2,3-Dihydroxy-3-methylbutanoate => 3-Methyl-2-oxobutanoic acid. (R)-2,3-Dihydroxy-3-methylbutanoate <=> 3-Methyl-2-oxobutanoic acid + H2O (R04441, EC 4.2.1.9). Catalysed by dihydroxy-acid dehydratase: D3H41_16630.
  Pantetheine => Pantetheine 4'-phosphate. ATP + Pantetheine <=> ADP + Pantetheine 4'-phosphate (R02971, EC 2.7.1.33). Catalysed by type I pantothenate kinase: D3H41_15865.
  N-((R)-Pantothenoyl)-L-cysteine => (R)-4'-Phosphopantothenoyl-L-cysteine. ATP + N-((R)-Pantothenoyl)-L-cysteine <=> ADP + (R)-4'-Phosphopantothenoyl-L-cysteine (R04391, EC 2.7.1.33). Catalysed by type I pantothenate kinase: D3H41_15865.

Name of this pathway: Pantothenate and CoA biosynthesis - Vibrio neocaledonicus
KEGG pathway vnl00770
Class: Metabolism > Metabolism of cofactors and vitamins

[Modules complete in this genome]
  Valine/isoleucine biosynthesis, pyruvate => valine / 2-oxobutanoate => isoleucine (M00019)
  Coenzyme A biosynthesis, pantothenate => CoA (M00120)
